Sucrose metabolism in Aeromonas hydrophila subsp. hydrophila ATCC 7966

Class: Glycan biosynthesis. Proteins placed by automatic annotation (unreviewed entries).

Other members. Genes: AHA_2978 (A0KMI1)
